Pyridoxine 5'-phosphate biosynthesis in Mycobacterium simiae

Class: Cofactor biosynthesis. Proteins placed by automatic annotation (unreviewed entries).

Sub-pathway: pyridoxine 5'-phosphate from D-erythrose 4-phosphate
Step 3 of 5: phosphoserine transaminase (EC 2.6.1.52). Genes: serC (B5M45_07750, A0A1X0YB49)
  O-phospho-L-serine + 2-oxoglutarate = 3-phosphooxypyruvate + L-glutamate [RHEA:14329]
  4-(phosphooxy)-L-threonine + 2-oxoglutarate = (R)-3-hydroxy-2-oxo-4-phosphooxybutanoate + L-glutamate [RHEA:16573]
Step 3 of 5: phosphoserine transaminase (EC 2.6.1.52). Genes: serC (F0Q45_11700, A0A5B1BRS2)
  4-(phosphooxy)-L-threonine + 2-oxoglutarate = (R)-3-hydroxy-2-oxo-4-phosphooxybutanoate + L-glutamate [RHEA:16573]
  O-phospho-L-serine + 2-oxoglutarate = 3-phosphooxypyruvate + L-glutamate [RHEA:14329]
